Organism: Homo sapiens

Components:
1. PPP1R11 (E3 ubiquitin-protein ligase PPP1R11, UniProt O60927)
2. PPP1CC (Serine/threonine-protein phosphatase PP1-gamma catalytic subunit, UniProt P36873)
3. PPP1R8 (Nuclear inhibitor of protein phosphatase 1, UniProt Q12972)
4. CNST (Consortin, UniProt Q6PJW8)
5. ZFYVE16 (Zinc finger FYVE domain-containing protein 16, UniProt Q7Z3T8)
6. LMTK2 (Serine/threonine-protein kinase LMTK2, UniProt Q8IWU2)
7. KIF18A (Kinesin-like protein KIF18A, UniProt Q8NI77)
8. CSRNP3 (Cysteine/serine-rich nuclear protein 3, UniProt Q8WYN3)
9. CSRNP2 (Cysteine/serine-rich nuclear protein 2, UniProt Q9H175)

hu.MAP: huMAP3_02357.1
Evidence: machine learning method evidence used in automatic assertion (ECO:0008004)

Complex: Predicted complex CNST-CSRNP2-CSRNP3-KIF18A and others
Complex Portal accession: CPX-13420